One subsystem of AGORA2 Prevotella veroralis F0319, a genome-scale metabolic model of Prevotella veroralis F0319, version 2.01: 22 reactions and 16 genes.
Reactions are grouped by the subsystem they have in other AGORA2 strains.

reaction | equation | compartment | EC | gene rule | PMID
N(alpha)-Benzyloxycarbonyl-L-leucine urethanehydrolase | N(alpha)-Benzyloxycarbonyl-L-leucine + H2O + H+ <=> Hydroxymethylbenzene|Phenylcarbinol|Phenylmethanol|Benzenemethanol|alpha-Hydroxytoluene|Benzyl alcohol + CO2 + L-leucine | cytoplasm | - | HMPREF0973_RS00370 | -
2-carboxybenzaldehyde dehydrogenase | H2O + NAD+ + o-Formylbenzoic acid <=> 2 H+ + NADH + Phthalate | cytoplasm | - | HMPREF0973_RS02615 or WP_004382331.1 | -
Cyromazine hydrolase | Cyclopropylmelamine + H2O + H+ <=> N-Cyclopropylammeline + Ammonium | cytoplasm | - | HMPREF0973_RS06050 | -
N-Cyclopropylammeline Hydrolase | N-Cyclopropylammeline + H2O + H+ <=> N-Cyclopropylammelide + Ammonium | cytoplasm | - | HMPREF0973_RS06050 | -
N-Cyclopropylammelide Hydrolase | N-Cyclopropylammelide + H2O + H+ <=> Cyanuric acid + Cyclopropylamine | cytoplasm | - | HMPREF0973_RS06050 | -
Dichloromethane chloride-lyase (chloride-hydrolysing) | Dichloromethane + H2O <=> 2 Hydrochloric Acid + formaldehyde | cytoplasm | - | WP_004384557.1 | -
formaldehyde:NAD+ oxidoreductase (mycothiol-formylating) | formaldehyde + Mycothiol + NAD+ <=> H+ + NADH + S-Formylmycothiol | cytoplasm | - | WP_004382331.1 or HMPREF0973_RS02615 | -
5,6-dihydro-5-fluorouracil amidohydrolase | 5,6-Dihydro-5-fluorouracil + H2O <=> alpha-Fluoro-beta-ureidopropionic acid + H+ | cytoplasm | - | HMPREF0973_RS04135 | -
5-deoxy-5-fluorocytidine aminohydrolase | 5-Deoxy-5-fluorocytidine + H2O + H+ <=> 5-Deoxy-5-fluorouridine + Ammonium | cytoplasm | - | HMPREF0973_RS03865 | -
5-fluorouridine monophosphate:diphosphate phospho-alpha-D-ribosyl-transferase | 5-Fluorouracil + H+ + 5-Phospho-alpha-D-ribose 1-diphosphate <=> 5-Fluorouridine monophosphate + Diphosphate | cytoplasm | - | HMPREF0973_RS00530 or WP_004381763.1 | -
4-Hydroxymethylsalicylaldehyde: NAD+ Oxidoreductase | 2-Hydroxy-4-hydroxymethyl-benzaldehyde + H2O + NAD+ <=> 4-Hydroxymethylsalicylate + 2 H+ + NADH | cytoplasm | - | WP_004382331.1 or HMPREF0973_RS02615 | -
1-Hydroxy-2-naphthaldehyde: NAD+ Oxidoreductase | 1-Hydroxy-2-naphthaldehyde + H2O + NAD+ <=> 1-Hydroxy-2-naphthoate + 2 H+ + NADH | cytoplasm | - | HMPREF0973_RS02615 or WP_004382331.1 | -
ATP:5-methyldeoxycytidine-5-phosphate phosphotransferase | ATP + Deoxy-5-methylcytidylate <=> 5-Methyldeoxycytidine diphosphate + ADP | cytoplasm | - | WP_004383793.1 | -
3-Methylsalicylaldehyde: NAD+ Oxidoreductase | H2O + 2-Hydroxy-3-methylbenzaldehyde + NAD+ <=> 3-Methylsalicylate + 2 H+ + NADH | cytoplasm | - | HMPREF0973_RS02615 or WP_004382331.1 | -
6-mercaptopurin:oxygen oxidoreductase | Thiopurine + 2 H2O + 2 O2 => 6-Thiourate + 2 Hydrogen peroxide | cytoplasm | - | WP_004381793.1 | -
1-Naphthaldehyde: NAD+ Oxidoreductase | 1-Naphthaldehyde + H2O + NAD+ <=> alpha-Naphthoic acid + 2 H+ + NADH | cytoplasm | - | HMPREF0973_RS02615 or WP_004382331.1 | -
2-Naphthaldehyde: NAD+ Oxidoreductase | 2-Naphthaldehyde + H2O + NAD+ <=> beta-Naphthoic acid + 2 H+ + NADH | cytoplasm | - | WP_004382331.1 or HMPREF0973_RS02615 | -
Penicillin hydrolase | H2O + Penicillin <=> H+ + Penicilloic acid | cytoplasm | - | HMPREF0973_RS04135 | -
Penicillin G Hydrolase | H2O + Penicillin G => Benzylpenicilloic acid + H+ | cytoplasm | - | HMPREF0973_RS04135 | -
ATP:streptomycin 6-phosphotransferase | ATP + Streptomycin <=> ADP + Streptomycin 6-phosphate | cytoplasm | - | HMPREF0973_RS00705 or HMPREF0973_RS00700 | -
6-thioinosine 5-monophosphate:NAD+ oxidoreductase | 6-Thioinosine 5-monophosphate + H2O + NAD+ <=> 6-Thioxanthine 5-monophosphate + H+ + NADH | cytoplasm | - | WP_004382320.1 | -
ATP:viomycin O-phosphotransferase | ATP + Viomycin <=> ADP + H+ + O-Phosphoviomycin | cytoplasm | - | WP_004382106.1 or WP_039851340.1 | -

Genes: HMPREF0973_RS00370, HMPREF0973_RS02615, WP_004382331.1, HMPREF0973_RS06050, WP_004384557.1, HMPREF0973_RS04135, HMPREF0973_RS03865, HMPREF0973_RS00530, WP_004381763.1, WP_004383793.1, WP_004381793.1, HMPREF0973_RS00705, HMPREF0973_RS00700, WP_004382320.1, WP_004382106.1, WP_039851340.1

Subsystem: Xenobiotics metabolism